Terpenoid biosynthesis in Ophiostoma piceae UAMH 11346

Class: Secondary metabolite biosynthesis. Proteins placed by automatic annotation (unreviewed entries).

Member: 4-hydroxybenzoate polyprenyltransferase (EC 2.5.1.39). Genes: F503_07059 (S3CRN5)
  an all-trans-polyprenyl diphosphate + 4-hydroxybenzoate = a 4-hydroxy-3-(all-trans-polyprenyl)benzoate + diphosphate [RHEA:44504]
